Organism: Sorghum bicolor
Source: MapMan bin assignment (PLAZA 5.0)

Genes assigned to this bin (1):
- LOC110436322 (anamorsin homolog)

MapMan bin: Coenzyme metabolism > iron-sulfur cluster assembly machinery > cytosolic CIA system > assembly phase > electron donor complex > component DRE2
Identifier: 7.11.3.1.1.1
Parent bin: Coenzyme metabolism > iron-sulfur cluster assembly machinery > cytosolic CIA system > assembly phase > electron donor complex
